# Multi-process regulation > pyrophosphate homeostasis > plastidial pyrophosphatase

Organism: Setaria viridis
Source: MapMan bin assignment (PLAZA 5.0)

Genes assigned to this bin (1):
- LOC117839486 (soluble inorganic pyrophosphatase 6, chloroplastic)

Identifier: 27.6.2
Parent bin: Multi-process regulation > pyrophosphate homeostasis
